Pathway: DNA replication - Callorhinchus milii (elephant shark)
KEGG pathway cmk03030
Organism: Callorhinchus milii (elephant shark) (Eukaryotes > Animals > other Vertebrates > Cartilaginous fishes)
The steps and any description are KEGG's general ones. This genome's genes are matched to them by orthology.
Class: Genetic Information Processing > Replication and repair

A complex network of interacting proteins and enzymes is required for DNA replication. Generally, DNA replication follows a multistep enzymatic pathway. At the DNA replication fork, a DNA helicase (DnaB or MCM complex) precedes the DNA synthetic machinery and unwinds the duplex parental DNA in cooperation with the SSB or RPA. On the leading strand, replication occurs continuously in a 5 to 3 direction, whereas on the lagging strand, DNA replication occurs discontinuously by synthesis and joining of short Okazaki fragments. In prokaryotes, the leading strand replication apparatus consists of a DNA polymerase (pol III core), a sliding clamp (beta), and a clamp loader (gamma delta complex). The DNA primase (DnaG) is needed to form RNA primers. Normally, during replication of the lagging-strand DNA template, an RNA primer is removed either by an RNase H or by the 5 to 3 exonuclease activity of DNA pol I, and the DNA ligase joins the Okazaki fragments. In eukaryotes, three DNA polymerases (alpha, delta, and epsilon) have been identified. DNA primase forms a permanent complex with DNA polymerase alpha. PCNA and RFC function as a clamp and a clamp loader. FEN 1 and RNase H1 remove the RNA from the Okazaki fragments and DNA ligase I joins the DNA.

Genes
* mcm7 (103171998): DNA replication licensing factor MCM7 [K02210; EC 5.6.2.3]
* pola2 (103172532): DNA polymerase alpha subunit B [K02321]
* rnaseh2c (103173160): LOW QUALITY PROTEIN: ribonuclease H2 subunit C [K10745]
* fen1 (103173653): flap endonuclease 1 [K04799; EC 3.1.-.-]
* mcm4 (103175166): LOW QUALITY PROTEIN: DNA replication licensing factor MCM4 [K02212; EC 5.6.2.3]
* pole2 (103175351): DNA polymerase epsilon subunit 2 [K02325; EC 2.7.7.7]
* rfc1 (103175893): replication factor C subunit 1 isoform X1 [K10754]
* mcm2 (103176664): DNA replication licensing factor MCM2 [K02540; EC 5.6.2.3]
* rfc3 (103177200): replication factor C subunit 3 [K10756]
* ssbp1 (103177329): single-stranded DNA-binding protein, mitochondrial [K03111]
* prim2 (103179033): DNA primase large subunit [K02685]
* rpa2 (103179489): replication protein A 32 kDa subunit [K10739]
* 103179676: flap endonuclease 1 [K04799; EC 3.1.-.-]
* rfc4 (103179892): replication factor C subunit 4 [K10755]
* 103180389: zygotic DNA replication licensing factor mcm6-A [K02542; EC 5.6.2.3]
* dna2 (103182183): LOW QUALITY PROTEIN: DNA replication ATP-dependent helicase/nuclease DNA2 [K10742; EC 5.6.2.3, 3.1.-.-]
* pole3 (103182977): DNA polymerase epsilon subunit 3 [K02326; EC 2.7.7.7]
* pole (103184063): DNA polymerase epsilon catalytic subunit A [K02324; EC 2.7.7.7]
* rfc5 (103184384): replication factor C subunit 5 [K10756]
* pole4 (103184515): DNA polymerase epsilon subunit 4 [K03506; EC 2.7.7.7]
* pola1 (103184838): DNA polymerase alpha catalytic subunit [K02320; EC 2.7.7.7]
* rnaseh1 (103185968): ribonuclease H1 isoform X1 [K03469; EC 3.1.26.4]
* rpa3 (103185991): replication protein A 14 kDa subunit isoform X1 [K10740]
* rfc2 (103186896): replication factor C subunit 2 [K10755]
* 103187009: LOW QUALITY PROTEIN: maternal DNA replication licensing factor mcm6-like [K02542; EC 5.6.2.3]
* rnaseh2a (103187585): ribonuclease H2 subunit A [K10743; EC 3.1.26.4]
* rnaseh2b (103187615): ribonuclease H2 subunit B isoform X1 [K10744]
* pold2 (103187779): DNA polymerase delta subunit 2 [K02328]
* prim1 (103189569): DNA primase small subunit isoform X2 [K02684; EC 2.7.7.102]
* pold3 (103190605): DNA polymerase delta subunit 3 isoform X1 [K03504]
* pold1 (103191080): DNA polymerase delta catalytic subunit [K02327; EC 2.7.7.7]
